A KEGG organism pathway
Organism: Mycobacterium pseudoshottsii (Prokaryotes > Bacteria > Actinomycetota > Mycobacterium)
Genes are placed on KEGG's reference pathway by orthology. The organism may not use every step.

Reaction sequence 1:
(1) D-Glucose 1-phosphate => dTDP-glucose. dTTP + D-Glucose 1-phosphate <=> Diphosphate + dTDP-glucose (R02328, EC 2.7.7.24). Catalysed by glucose-1-phosphate thymidylyltransferase: rmlA (MPSD_07140).
(2) dTDP-glucose => dTDP-4-oxo-6-deoxy-D-glucose. dTDP-glucose <=> dTDP-4-oxo-6-deoxy-D-glucose + H2O (R06513, EC 4.2.1.46). Catalysed by dTDP-glucose 4,6-dehydratase: rmlB1 (MPSD_12240), MPSD_54690.
(3) dTDP-4-oxo-6-deoxy-D-glucose <=> dTDP-4-dehydro-beta-L-rhamnose (R06514, EC 5.1.3.13). Catalysed by dTDP-4-dehydrorhamnose 3,5-epimerase: rmlC (MPSD_12230).
(4) dTDP-4-dehydro-beta-L-rhamnose => dTDP-L-rhamnose. dTDP-L-rhamnose + NADP+ <=> dTDP-4-dehydro-beta-L-rhamnose + NADPH + H+ (R02777, EC 1.1.1.133). Catalysed by dTDP-4-dehydrorhamnose reductase: rmlD (MPSD_14530).

Further reactions:
- D-Glucose 1-phosphate <=> D-Glucose 6-phosphate (R08639, EC 5.4.2.2). Catalysed by phosphoglucomutase: pgmA (MPSD_42550).
- D-Glucose 6-phosphate <=> 1D-myo-Inositol 3-phosphate (R07324, EC 5.5.1.4). Catalysed by myo-inositol-1-phosphate synthase: MPSD_00620.
- 1D-myo-Inositol 3-phosphate => myo-Inositol. 1D-myo-Inositol 3-phosphate + H2O <=> myo-Inositol + Orthophosphate (R01187, EC 3.1.3.25). Catalysed by myo-inositol-1(or 4)-monophosphatase: suhB (MPSD_20350), impA (MPSD_24370).
- D-Glucose => D-Glucose 6-phosphate. ATP + D-Glucose <=> ADP + D-Glucose 6-phosphate (R00299, EC 2.7.1.2). Catalysed by glucokinase: MPSD_11190.

Compounds on the reference map, across all species:
D-Glucose; D-Glucose 6-phosphate; D-Glucose 1-phosphate; myo-Inositol; Streptomycin; dTDP-4-dehydro-beta-L-rhamnose; 2,4,6/3,5-Pentahydroxycyclohexanone; dTDP-glucose; Streptidine 6-phosphate; Streptomycin 6-phosphate; 1-Amino-1-deoxy-scyllo-inositol; Dihydrostreptomycin 6-phosphate; 1-Amino-1-deoxy-scyllo-inositol 4-phosphate; 1-Guanidino-1-deoxy-scyllo-inositol 4-phosphate; 1D-1-Guanidino-3-amino-1,3-dideoxy-scyllo-inositol; dTDP-L-rhamnose; dTDP-L-dihydrostreptose; 1D-myo-Inositol 3-phosphate; 1-Guanidino-1-deoxy-scyllo-inositol; 1D-1-Guanidino-1-deoxy-3-dehydro-scyllo-inositol; O-(1->4)-alpha-L-Dihydrostreptosyl-streptidine 6-phosphate; NDP-N-methyl-L-glucosamine; N1-Amidinostreptamine 6-phosphate; dTDP-4-oxo-6-deoxy-D-glucose

This pathway is Streptomycin biosynthesis - Mycobacterium pseudoshottsii.
KEGG pathway mpse00521
Class: Metabolism > Biosynthesis of other secondary metabolites

Streptomycin is an aminocyclitol-aminoglycoside antibiotic produced by Streptomyces griseus. Streptomycin consists of aminocyclitol (streptidine), 6-deoxyhexose (streptose), and N-methyl-L-glucosamine moieties, which are formed by independent biosynthetic pathways. All of the moieties are derived from D-glucose. The streptidine moiety is synthesized via myo-inositol, which is then oxidized at C-1 and transaminated to give scyllo-inosamine. After phosphorylation, the compound is transamidinated by arginine. The same procedure is repeated at the C-3 position. The streptose moiety is made from D-glucose via a dTDP-glucose pathway. The exact biosynthetic route for the N-methyl-L-glucosamine moiety is unknown, though the biosynthetic gene cluster have been proposed.

Modules complete in this genome:
- dTDP-L-Rha biosynthesis, Glc-1P => dTDP-L-Rha (M00793)

Related pathways:
- Polyketide sugar unit biosynthesis
